tRNA modification in Agrococcus sp. SGAir0287

Genome GCF_005484985.1 (Actinomycetota); 21 of 67 orthologous groups present.

- DusA, tRNA-dihydrouridine synthase (COG0042; EC 1.3.1.91): C1N71_RS15340 (WP_137755968.1, 387 aa)
- MiaA, tRNA A37 N6-isopentenylltransferase MiaA (COG0324; EC 2.5.1.75): C1N71_RS09425 (WP_137756156.1, 297 aa)
- MiaB, tRNA A37 methylthiotransferase MiaB (COG0621; EC 2.8.4.3): C1N71_RS09430 (WP_137756157.1, 486 aa)
- TsaB, tRNA A37 threonylcarbamoyladenosine modification protein TsaB (COG1214): C1N71_RS15385 (WP_137756585.1, 187 aa)
- TsaC, tRNA A37 threonylcarbamoyladenosine synthetase subunit TsaC/SUA5/YrdC (COG0009; EC 2.7.7.87): C1N71_RS09855 (WP_137756234.1, 225 aa)
- TsaD, tRNA A37 threonylcarbamoyltransferase TsaD (COG0533; EC 2.3.1.234): C1N71_RS15375 (WP_254677994.1, 346 aa)
- TsaE, tRNA A37 threonylcarbamoyladenosine biosynthesis protein TsaE (COG0802): C1N71_RS11795 (WP_137757325.1, 150 aa)
- MnmA, tRNA U34 2-thiouridine synthase MnmA/TrmU, contains the PP-loop ATPase domain (COG0482; EC 2.8.1.13): C1N71_RS05730 (WP_137755530.1, 369 aa)
- PcnB, tRNA nucleotidyltransferase/poly(A) polymerase (COG0617; EC 2.7.7.72): C1N71_RS14745 (WP_137757101.1, 487 aa)
- Gcd14, tRNA A58 N-methylase Trm61 (COG2519; EC 2.1.1.220): C1N71_RS07025 (WP_137755741.1, 334 aa)
- SpoU, tRNA G18 (ribose-2'-O)-methylase SpoU (COG0566; EC 2.1.1.34): C1N71_RS01705 (WP_137754830.1, 205 aa), C1N71_RS07095 (WP_137755751.1, 267 aa), C1N71_RS09350 (WP_137756143.1, 261 aa), C1N71_RS11070 (WP_137756453.1, 326 aa)
- TadA, tRNA(Arg) A34 adenosine deaminase TadA (COG0590; EC 3.5.4.33): C1N71_RS02575 (WP_254678183.1, 145 aa)
- RluF, tRNA(Tyr)-35 pseudouridylate synthase RluF (COG1187): C1N71_RS09155 (WP_137756110.1, 247 aa)
- TilS, tRNA(Ile)-lysidine synthase TilS/MesJ or tRNA-C32 2-thiocytidine synthase TtcA (COG0037; EC 6.3.4.19;EC 2.8.1.-): C1N71_RS12515 (WP_137756709.1, 331 aa)
- Trm4, tRNA-C34 or C48 C5-methylase Trm4/Trm9 (COG0144; EC:2.1.1.229;EC 2.1.1.-): C1N71_RS07560 (WP_137755830.1, 469 aa)
- TrmA, tRNA/tmRNA/rRNA uracil-C5-methylase, TrmA/RlmC/RlmD family (COG2265; EC 2.1.1.35;EC 2.1.1.189;EC 2.1.1.190): C1N71_RS03600 (WP_175414081.1, 414 aa), C1N71_RS03850 (WP_137755208.1, 375 aa)
- CmoM, tRNA-U34 5-carboxymethoxyuridine methylase CmoM (COG2227; EC:2.1.1.-): C1N71_RS14580 (WP_254678032.1, 231 aa)
- TapT, tRNA-U47 aminocarboxypropyltransferase TapT (COG1187; EC:2.5.1.25): C1N71_RS09155 (WP_137756110.1, 247 aa)
- TrmR, tRNA 5-hydroxyU34 O-methylase TrmR/YrrM (COG4122; EC 2.1.1.-): C1N71_RS04850 (WP_137755384.1, 210 aa)
- TruA, tRNA-U38,U39,U40 pseudouridine synthase TruA (COG0101; EC 5.4.99.12): C1N71_RS11865 (WP_137756598.1, 269 aa)
- TruB, tRNA-U55 pseudouridine synthase TruB (COG0130; EC 5.4.99.25): C1N71_RS09605 (WP_137756189.1, 304 aa)
Not found in this genome: MiaE (COG4445), TcdA (COG1179), Bud32 (COG3642), Pcc1 (COG2892), Trm11 (COG1041), TrmB (COG0220), TrmD (COG0336), MnmC (COG4121), MnmE (COG0486), MnmG (COG0445), QueA (COG0809), QueC (COG0603), QueD (COG0720), QueE (COG0602), QueFC (COG0780), QueG (COG1600), CCA1 (COG1746), Cgi121 (COG1617), Pus10 (COG1258), SEN2 (COG1676), SelU (COG2603), Tan1 (COG1818), Tgt (COG0343), Thg1 (COG4021), TiaS (COG1571), TmcA (COG1444), TmcAL (COG1323), Trl1 (COG5324), Trm5 (COG2520), Trm7 (COG0293), TrmFO (COG1206), TrmJ (COG0565), Dcm (COG0270), CmoB (COG0500), TrmK (COG2384), TrmL (COG0219), TrmN6 (COG4123), TrmO (COG1720), TrmY (COG1901), Trm1 (COG1867), Trm10 (COG2419), Trm14 (COG0116), TruD (COG0585), Tyw1 (COG0731), Tyw3 (COG1590),  (COG2117)
